FUBP1: predicted functional interactions
Reactome functional interaction network. Organism: Homo sapiens.

- FUBP1 has a predicted functional interaction (classifier score) with ACO1 (0.91), ACTC1 (0.88), CDC5L (0.91), CDK2 (0.89), CELF1 (0.93), DDX17 (0.91), DDX3X (0.89), DHX36 (0.91), FOXC1 (0.89), FUBP3 (0.93), GATA1 (0.89), HNRNPD (0.97), HNRNPK (0.91), KHSRP (0.92), PCBP1 (0.89), PCBP2 (0.93), PUF60 (0.95), QKI (0.89), RPRD1B (0.92), SAFB (0.91), SMARCA2 (0.93), SMARCC1 (0.96), SMARCC2 (0.96), SP7 (0.91), SPEN (0.91), TBL1XR1 (0.88), VIM (0.88), ZNF644 (0.90).